Carbon fixation pathways in prokaryotes - Umezawaea sp. Da 62-37
KEGG pathway ume00720
Organism: Umezawaea sp. Da 62-37 (Prokaryotes > Bacteria > Actinomycetota > Umezawaea)
Genes are placed on KEGG's reference pathway by orthology. The organism may not use every step.
Class: Metabolism > Energy metabolism

[Reductive citrate cycle (Arnon-Buchanan cycle) (module M00173, partly present)]
1) Acetyl-CoA => Pyruvate. 2 Reduced ferredoxin + Acetyl-CoA + CO2 + 2 H+ <=> 2 Oxidized ferredoxin + Pyruvate + CoA (R01196, EC 1.2.7.11). Catalysed by 2-oxoglutarate/2-oxoacid ferredoxin oxidoreductase subunit alpha: RM788_22670; 2-oxoglutarate/2-oxoacid ferredoxin oxidoreductase subunit beta: RM788_22675.
2) Pyruvate => Phosphoenolpyruvate. ATP + Pyruvate + H2O <=> AMP + Phosphoenolpyruvate + Orthophosphate (R00199, EC 2.7.9.2). Catalysed by pyruvate, water dikinase: RM788_41510.
3) Phosphoenolpyruvate => Oxaloacetate. Reaction R00345. No gene is listed for this step.
  Alternative to steps 2-3: Pyruvate => Oxaloacetate. ATP + Pyruvate + HCO3- <=> ADP + Orthophosphate + Oxaloacetate (R00344, EC 6.4.1.1). Catalysed by pyruvate carboxylase: RM788_17115.
4) Oxaloacetate => (S)-Malate. (S)-Malate + NAD+ <=> Oxaloacetate + NADH + H+ (R00342, EC 1.1.1.37). Catalysed by malate dehydrogenase: RM788_21490.
5) (S)-Malate <=> Fumarate. (S)-Malate <=> Fumarate + H2O (R01082, EC 4.2.1.2). Catalysed by fumarate hydratase, class I: RM788_36650; fumarate hydratase, class II: RM788_29575.
6) Fumarate <=> Succinate. Quinone + Succinate <=> Hydroquinone + Fumarate (R02164, EC 1.3.5.1). Catalysed by succinate dehydrogenase flavoprotein subunit: sdhA (RM788_21280), RM788_36290; succinate dehydrogenase iron-sulfur subunit: RM788_21285, RM788_36295; succinate dehydrogenase cytochrome b subunit: sdhC (RM788_21270); succinate dehydrogenase membrane anchor subunit: RM788_21275.
7) Succinate => Succinyl-CoA. ATP + Succinate + CoA <=> ADP + Orthophosphate + Succinyl-CoA (R00405, EC 6.2.1.5). Catalysed by succinyl-CoA synthetase alpha subunit: sucD (RM788_21660); succinyl-CoA synthetase beta subunit: sucC (RM788_21665).
8) Succinyl-CoA => 2-Oxoglutarate. 2 Reduced ferredoxin + Succinyl-CoA + CO2 + 2 H+ <=> 2 Oxidized ferredoxin + 2-Oxoglutarate + CoA (R01197, EC 1.2.7.11, 1.2.7.3). Catalysed by 2-oxoglutarate/2-oxoacid ferredoxin oxidoreductase subunit alpha: RM788_22670; 2-oxoglutarate/2-oxoacid ferredoxin oxidoreductase subunit beta: RM788_22675.
9) 2-Oxoglutarate => Isocitrate. Isocitrate + NADP+ <=> 2-Oxoglutarate + CO2 + NADPH + H+ (R00267, EC 1.1.1.42). Catalysed by isocitrate dehydrogenase: RM788_21375.
10) Isocitrate => cis-Aconitate. Isocitrate <=> cis-Aconitate + H2O (R01900, EC 4.2.1.3). Catalysed by aconitate hydratase: RM788_10760.
11) cis-Aconitate => Citrate. Citrate <=> cis-Aconitate + H2O (R01325, EC 4.2.1.3). Catalysed by aconitate hydratase: RM788_10760.
12) Citrate => (3S)-Citryl-CoA. Reaction R01322. No gene is listed for this step.
13) (3S)-Citryl-CoA => Oxaloacetate + Acetyl-CoA. Reaction R00354. No gene is listed for this step.

[Further reactions]
  (S)-Methylmalonyl-CoA => (R)-Methylmalonyl-CoA. (R)-Methylmalonyl-CoA <=> (S)-Methylmalonyl-CoA (R02765, EC 5.1.99.1). Catalysed by methylmalonyl-CoA/ethylmalonyl-CoA epimerase: mce (RM788_17975).
  (R)-Methylmalonyl-CoA <=> Succinyl-CoA (R00833, EC 5.4.99.2). Catalysed by methylmalonyl-CoA mutase: scpA (RM788_21070), RM788_21075.
  Acetoacetyl-CoA => Acetyl-CoA. 2 Acetyl-CoA <=> CoA + Acetoacetyl-CoA (R00238, EC 2.3.1.9). Catalysed by acetyl-CoA C-acetyltransferase: RM788_15295, RM788_17970, RM788_24440, RM788_29440, RM788_50445.
  10-Formyltetrahydrofolate => 5,10-Methenyltetrahydrofolate. 5,10-Methenyltetrahydrofolate + H2O <=> 10-Formyltetrahydrofolate + H+ (R01655, EC 3.5.4.9). Catalysed by methylenetetrahydrofolate dehydrogenase (NADP+) / methenyltetrahydrofolate cyclohydrolase: RM788_12670, RM788_21545; methenyltetrahydrofolate cyclohydrolase: RM788_12665.
  5,10-Methenyltetrahydrofolate => 5,10-Methylenetetrahydrofolate. 5,10-Methylenetetrahydrofolate + NADP+ <=> 5,10-Methenyltetrahydrofolate + NADPH (R01220, EC 1.5.1.5). Catalysed by methylenetetrahydrofolate dehydrogenase (NADP+) / methenyltetrahydrofolate cyclohydrolase: RM788_12670, RM788_21545.
  5,10-Methylenetetrahydrofolate => 5-Methyltetrahydrofolate. 5-Methyltetrahydrofolate + NAD+ <=> 5,10-Methylenetetrahydrofolate + NADH + H+ (R07168, EC 1.5.1.54). Catalysed by methylenetetrahydrofolate reductase (NADH): RM788_36120.
  Acetyl phosphate <=> Acetate. ATP + Acetate <=> ADP + Acetyl phosphate (R00315, EC 2.7.2.1). Catalysed by acetate kinase: RM788_03830.
  Acetate => Acetyl-CoA. ATP + Acetate + CoA <=> AMP + Diphosphate + Acetyl-CoA (R00235, EC 6.2.1.1). Catalysed by acetyl-CoA synthetase: acs (RM788_26690).
